Organism: Setaria italica
Source: MapMan bin assignment (PLAZA 5.0)

Genes assigned to this bin (1):
- Seita.9G454400

MapMan bin: RNA processing > pre-mRNA splicing > U2-type-intron-specific major spliceosome > U2 small nuclear ribonucleoprotein particle (snRNP) > pre-mRNA splicing factor (SPF31)
Identifier: 16.2.1.2.7
Parent bin: RNA processing > pre-mRNA splicing > U2-type-intron-specific major spliceosome > U2 small nuclear ribonucleoprotein particle (snRNP)
